AMP biosynthesis via de novo pathway in Sphingomonas parva (ex Maeng et al. 2020)

Class: Purine metabolism. Proteins placed by automatic annotation (unreviewed entries).

Sub-pathway: AMP from IMP
Step 1 of 2: adenylosuccinate synthase (EC 6.3.4.4). Genes: purA (E2493_12620, A0A4Y8ZTD9)
  IMP + L-aspartate + GTP = N(6)-(1,2-dicarboxyethyl)-AMP + GDP + phosphate + 2 H(+) [RHEA:15753]
Step 2 of 2: adenylosuccinate lyase (EC 4.3.2.2). Genes: E2493_18915 (A0A4Y8ZL04)
  (2S)-2-[5-amino-1-(5-phospho-beta-D-ribosyl)imidazole-4-carboxamido]succinate = 5-amino-1-(5-phospho-beta-D-ribosyl)imidazole-4-carboxamide + fumarate [RHEA:23920]
  N(6)-(1,2-dicarboxyethyl)-AMP = fumarate + AMP [RHEA:16853]
